RNA biosynthesis > transcriptional regulation > AP2/ERF  transcription factor superfamily > transcription factor (AP2)
Glycine max, MapMan bin assignment (PLAZA 5.0)

Identifier: 15.5.7.3
Parent bin: RNA biosynthesis > transcriptional regulation > AP2/ERF  transcription factor superfamily

Genes assigned to this bin (50):
- LOC102665149 (uncharacterized LOC102665149)
- LOC100798483 (AP2-like ethylene-responsive transcription factor At1g16060)
- LOC100787223 (AP2-like ethylene-responsive transcription factor ANT)
- LOC100794096 (floral homeotic protein APETALA 2)
- LOC100790871 (AP2-like ethylene-responsive transcription factor At1g16060)
- LOC100812898 (ethylene-responsive transcription factor RAP2-7)
- LOC100809762 (AP2-like ethylene-responsive transcription factor AIL1)
- LOC100786651 (AP2-like ethylene-responsive transcription factor At2g41710)
- Glyma.18G244600
- LOC100796271 (ethylene-responsive transcription factor RAP2-7)
- LOC100805489 (AP2-like ethylene-responsive transcription factor AIL1)
- LOC100808138 (AP2-like ethylene-responsive transcription factor CRL5)
- LOC100786333 (floral homeotic protein APETALA 2)
- LOC100799621 (AP2-like ethylene-responsive transcription factor At1g79700)
- LOC100812275 (AP2-like ethylene-responsive transcription factor ANT)
- LOC100783626 (AP2-like ethylene-responsive transcription factor TOE3)
- LOC100797828 (AP2-like ethylene-responsive transcription factor AIL5)
- LOC100170752 (PLETHORA 2)
- LOC100792612 (AP2-like ethylene-responsive transcription factor At1g16060)
- LOC100804555 (AP2/EREBP transcription factor)
- LOC100814405 (AP2-like ethylene-responsive transcription factor AIL6)
- WRI1A (ethylene-responsive transcription factor WRI1a)
- LOC100794433 (AP2-like ethylene-responsive transcription factor ANT)
- LOC100787611 (AP2-like ethylene-responsive transcription factor ANT)
- LOC100798179 (AP2-like ethylene-responsive transcription factor ANT)
- Glyma.10G171400
- LOC100792442 (floral homeotic protein APETALA 2)
- LOC100779867 (AP2/EREBP transcription factor)
- LOC100526744 (babyboom 1)
- LOC100776138 (AP2-like ethylene-responsive transcription factor TOE3)
- LOC100788471 (AP2-like ethylene-responsive transcription factor PLT2)
- LOC100777102 (ethylene-responsive transcription factor RAP2-7)
- LOC100819898 (AP2-like ethylene-responsive transcription factor)
- LOC100802454 (AP2-like ethylene-responsive transcription factor ANT)
- Glyma.04G154900
- LOC100775390 (AP2-like ethylene-responsive transcription factor AIL6)
- LOC100793339 (AP2-like ethylene-responsive transcription factor At1g16060)
- WRI1B (ethylene-responsive transcription factor WRI1b)
- LOC100801975 (floral homeotic protein APETALA 2)
- LOC100777168 (AP2-like ethylene-responsive transcription factor AIL6)
- LOC100792451 (AP2-like ethylene-responsive transcription factor ANT)
- LOC100795280 (AP2-like ethylene-responsive transcription factor AIL7)
- LOC100807781 (AP2-like ethylene-responsive transcription factor At1g16060)
- LOC100795084 (AP2-like ethylene-responsive transcription factor At2g41710)
- LOC100803558 (AP2-like ethylene-responsive transcription factor AIL5)
- LOC100814117 (AP2-like ethylene-responsive transcription factor At2g41710)
- LOC100808212 (APETALA2-like protein 3)
- LOC100788303 (ethylene-responsive transcription factor RAP2-7)
- Glyma.13G038150
- LOC100797238 (APETALA2-like protein 3)
